Multi-process regulation > UPR (Unfolded Protein Response) signalling > IRE1-bZIP60 pathway > bifunctional protein kinase and ribonuclease (IRE1)
Helianthus annuus, MapMan bin assignment (PLAZA 5.0)

Identifier: 27.11.1.1
Parent bin: Multi-process regulation > UPR (Unfolded Protein Response) signalling > IRE1-bZIP60 pathway

Genes assigned to this bin (4):
HanXRQChr14g0427841, HanXRQChr15g0482881, HanXRQChr15g0482891, HanXRQChr16g0531931
